Tetrahydrobiopterin biosynthesis in Taenia asiatica

Class: Cofactor biosynthesis. Proteins placed by automatic annotation (unreviewed entries).

Other members. Genes: TASK_LOCUS1442 (A0A0R3VVM1)
